# Amino acid metabolism > biosynthesis > pyruvate family > pyruvate-derived amino acids > leucine

Organism: Helianthus annuus
Source: MapMan bin assignment (PLAZA 5.0)

Amino acid metabolism > biosynthesis > pyruvate family > pyruvate-derived amino acids > leucine > 2-isopropylmalate synthase (2):
HanXRQChr14g0426981, HanXRQChr14g0454131

Amino acid metabolism > biosynthesis > pyruvate family > pyruvate-derived amino acids > leucine > isopropylmalate isomerase heterodimer (5):
HanXRQChr01g0023041, HanXRQChr03g0088791, HanXRQChr13g0417841, HanXRQChr14g0434761, HanXRQChr14g0434771

Amino acid metabolism > biosynthesis > pyruvate family > pyruvate-derived amino acids > leucine > 3-isopropylmalate dehydrogenase (2):
- HanXRQChr06g0181061
- HanXRQChr16g0510241

Identifier: 4.1.3.2.5
Parent bin: Amino acid metabolism > biosynthesis > pyruvate family > pyruvate-derived amino acids
Child terms with annotated genes: Amino acid metabolism > biosynthesis > pyruvate family > pyruvate-derived amino acids > leucine > 2-isopropylmalate synthase (2); Amino acid metabolism > biosynthesis > pyruvate family > pyruvate-derived amino acids > leucine > isopropylmalate isomerase heterodimer (5); Amino acid metabolism > biosynthesis > pyruvate family > pyruvate-derived amino acids > leucine > 3-isopropylmalate dehydrogenase (2)
